A KEGG organism pathway
Organism: Paenibacillus stellifer (Prokaryotes > Bacteria > Bacilli > Paenibacillus)
Genes are placed on KEGG's reference pathway by orthology. The organism may not use every step.
Only part of this genome's gene assignments is listed here.

[Genes]
- PSTEL_11280: hypothetical protein [K01448; EC 3.5.1.28]
- PSTEL_17235: N-acetylmuramoyl-L-alanine amidase [K01448; EC 3.5.1.28]
- PSTEL_17240: hypothetical protein [K01448; EC 3.5.1.28]
- PSTEL_23475: hypothetical protein [K01448; EC 3.5.1.28]
- PSTEL_23960: N-acetylmuramoyl-L-alanine amidase [K01448; EC 3.5.1.28]
- PSTEL_05320: peptidase S1 [K04771; EC 3.4.21.107]
- PSTEL_09185: serine protease [K04771; EC 3.4.21.107]
- PSTEL_26715: serine protease [K04771; EC 3.4.21.107]
- PSTEL_18995: lysyl transferase [K14205; EC 2.3.2.3]
- PSTEL_06380: hypothetical protein [K19236]
- PSTEL_15685: hypothetical protein [K19236]

The pathway described above: Cationic antimicrobial peptide (CAMP) resistance - Paenibacillus stellifer
KEGG pathway pste01503
Class: Human Diseases > Drug resistance: antimicrobial
